Organism: Alteromonas genovensis. Proteins placed by automatic annotation (unreviewed entries).

Sub-pathway: phenylpyruvate from prephenate
Step 1 of 1: prephenate dehydratase (EC 4.2.1.51); chorismate mutase (EC 5.4.99.5). Genes: pheA (GTQ48_04955, A0A6N9TH67)
  prephenate + H(+) = 3-phenylpyruvate + CO2 + H2O [RHEA:21648]
  chorismate = prephenate [RHEA:13897]

Pathway: L-phenylalanine biosynthesis (amino-acid biosynthesis) in Alteromonas genovensis.
